S-adenosyl-L-methionine biosynthesis in Arenibacter echinorum

Class: Amino-acid biosynthesis. Proteins placed by automatic annotation (unreviewed entries).

Sub-pathway: S-adenosyl-L-methionine from L-methionine
Step 1 of 1: methionine adenosyltransferase (EC 2.5.1.6). Genes: metK (LV92_02904, A0A327R8C7)
  L-methionine + ATP + H2O = S-adenosyl-L-methionine + phosphate + diphosphate [RHEA:21080]
